AGORA2 Klebsiella pneumoniae ERR2221118: Purine catabolism
Organism: Klebsiella pneumoniae ERR2221118
12 reactions and 12 genes.
Reactions are grouped by the subsystem they have in other AGORA2 strains.

- 5-amino-1-(5-phospho-D-ribosyl)imidazole-4-carboxylate + H+ → 5-amino-1-(5-phospho-D-ribosyl)imidazole + CO2 in the cytoplasm. 5aizc decarboxylase (EC 4.1.1.21), encoded by (ERR2221118.contigs.RAST.CDS.408 and ERR2221118.contigs.RAST.CDS.409) or ERR2221118.contigs.RAST.CDS.409 or ERR2221118.contigs.RAST.CDS.408.
- Adenosine + H2O + H+ → Inosine + Ammonium in the cytoplasm. Adenosine Deaminase (EC 3.5.4.4), encoded by ERR2221118.contigs.RAST.CDS.1718.
- Inosine + phosphate ⇌ Hypoxanthine + alpha-D-Ribose 1-phosphate in the cytoplasm. Purine-Nucleoside Phosphorylase (Inosine) (EC 2.4.2.1, 2.4.2.15), encoded by ERR2221118.contigs.RAST.CDS.4964.
- Deoxyinosine + phosphate ⇌ 2-Deoxy-D-ribose 1-phosphate + Hypoxanthine in the cytoplasm. Purine-Nucleoside Phosphorylase (Deoxyinosine) (EC 2.4.2.1, 2.4.2.4), encoded by ERR2221118.contigs.RAST.CDS.4964.
- 2-deoxyadenosine + phosphate ⇌ 2-Deoxy-D-ribose 1-phosphate + Adenine in the cytoplasm. Purine-Nucleoside Phosphorylase (Deoxyadenosine) (EC 2.4.2.1), encoded by ERR2221118.contigs.RAST.CDS.4964.
- Deoxyguanosine + phosphate ⇌ 2-Deoxy-D-ribose 1-phosphate + Guanine in the cytoplasm. Purine-Nucleoside Phosphorylase (Deoxyguanosine) (EC 2.4.2.1, 2.4.2.4), encoded by ERR2221118.contigs.RAST.CDS.4964.
- Guanine + H2O + H+ → Ammonium + Xanthine in the cytoplasm. Guanine Deaminase (EC 3.5.4.3), encoded by ERR2221118.contigs.RAST.CDS.5079.
- Diphosphate + Xanthosine 5-phosphate ⇌ 5-Phospho-alpha-D-ribose 1-diphosphate + Xanthine in the cytoplasm. Xanthine phosphoribosyltransferase, reversible (EC 2.4.2.22, 2.4.2.8), encoded by ERR2221118.contigs.RAST.CDS.5539 or ERR2221118.contigs.RAST.CDS.3020.
- Guanosine + phosphate ⇌ Guanine + alpha-D-Ribose 1-phosphate in the cytoplasm. Purine-Nucleoside Phosphorylase (Guanosine) (EC 2.4.2.1, 2.4.2.15), encoded by ERR2221118.contigs.RAST.CDS.4964.
- Adenosine + H2O → Adenine + D-ribose in the cytoplasm. adenosine hydrolase (EC 3.2.2.8), encoded by ERR2221118.contigs.RAST.CDS.5007 or ERR2221118.contigs.RAST.CDS.1666.
- Allantoin ⇌ (R)-Allantoin in the cytoplasm. (S)(+)-Allantoin racemase, encoded by ERR2221118.contigs.RAST.CDS.5076.
- H2O + IMP → Inosine + phosphate in the cytoplasm. 5-Nucleotidase (IMP) (EC 3.1.3.5, 3.1.3.99), encoded by ERR2221118.contigs.RAST.CDS.5193 or ERR2221118.contigs.RAST.CDS.1383.